A KEGG organism pathway
Organism: Streptomyces tanashiensis (Prokaryotes > Bacteria > Actinomycetota > Streptomyces)
Genes are placed on KEGG's reference pathway by orthology. The organism may not use every step.

Reaction sequence 1:
1) Acetyl-CoA <=> Acetyl phosphate. Acetyl-CoA + Orthophosphate <=> CoA + Acetyl phosphate (R00230, EC 2.3.1.8). Catalysed by phosphate acetyltransferase: pta (LDH80_13155).
2) Acetyl phosphate <=> Acetate. ATP + Acetate <=> ADP + Acetyl phosphate (R00315, EC 2.7.2.1). Catalysed by acetate kinase: LDH80_13160.

Reaction sequence 2 (genes listed for only part of it):
1) Acetyl-CoA => Pyruvate. 2 Reduced ferredoxin + Acetyl-CoA + CO2 + 2 H+ <=> 2 Oxidized ferredoxin + Pyruvate + CoA (R01196, EC 1.2.7.11). Catalysed by 2-oxoglutarate/2-oxoacid ferredoxin oxidoreductase subunit alpha: LDH80_17055; 2-oxoglutarate/2-oxoacid ferredoxin oxidoreductase subunit beta: LDH80_17060.
2) Pyruvate => Phosphoenolpyruvate. ATP + Pyruvate + Orthophosphate <=> AMP + Phosphoenolpyruvate + Diphosphate (R00206, EC 2.7.9.1). Catalysed by pyruvate, orthophosphate dikinase: ppdK (LDH80_26790).
3) Phosphoenolpyruvate => Oxaloacetate. Orthophosphate + Oxaloacetate <=> H2O + Phosphoenolpyruvate + CO2 (R00345, EC 4.1.1.31). Catalysed by phosphoenolpyruvate carboxylase: ppc (LDH80_23735).
  Alternative to steps 2-3: Pyruvate => Oxaloacetate. ATP + Pyruvate + HCO3- <=> ADP + Orthophosphate + Oxaloacetate (R00344, EC 6.4.1.1). Catalysed by pyruvate carboxylase: LDH80_37160.
4) Oxaloacetate => (S)-Malate. (S)-Malate + NAD+ <=> Oxaloacetate + NADH + H+ (R00342, EC 1.1.1.37). Catalysed by malate dehydrogenase: LDH80_16085.
5) (S)-Malate <=> Fumarate. (S)-Malate <=> Fumarate + H2O (R01082, EC 4.2.1.2). Catalysed by fumarate hydratase, class I: LDH80_14940; fumarate hydratase, class II: LDH80_14965.
6) Fumarate <=> Succinate. Quinone + Succinate <=> Hydroquinone + Fumarate (R02164, EC 1.3.5.1). Catalysed by succinate dehydrogenase flavoprotein subunit: LDH80_14785, sdhA (LDH80_15895), LDH80_06295; succinate dehydrogenase iron-sulfur subunit: LDH80_14790, LDH80_15900, LDH80_06290; succinate dehydrogenase cytochrome b subunit: sdhC (LDH80_15885), LDH80_06300; succinate dehydrogenase membrane anchor subunit: LDH80_15890.
7) Succinate => Succinyl-CoA. ATP + Succinate + CoA <=> ADP + Orthophosphate + Succinyl-CoA (R00405, EC 6.2.1.5). Catalysed by succinyl-CoA synthetase alpha subunit: sucD (LDH80_16135); succinyl-CoA synthetase beta subunit: sucC (LDH80_16140).
8) Succinyl-CoA => 2-Oxoglutarate. 2 Reduced ferredoxin + Succinyl-CoA + CO2 + 2 H+ <=> 2 Oxidized ferredoxin + 2-Oxoglutarate + CoA (R01197, EC 1.2.7.11, 1.2.7.3). Catalysed by 2-oxoglutarate/2-oxoacid ferredoxin oxidoreductase subunit alpha: LDH80_17055; 2-oxoglutarate/2-oxoacid ferredoxin oxidoreductase subunit beta: LDH80_17060.
9) 2-Oxoglutarate => Isocitrate. Isocitrate + NADP+ <=> 2-Oxoglutarate + CO2 + NADPH + H+ (R00267, EC 1.1.1.42). Catalysed by isocitrate dehydrogenase: LDH80_34425.
10) Isocitrate => cis-Aconitate. Isocitrate <=> cis-Aconitate + H2O (R01900, EC 4.2.1.3). Catalysed by aconitate hydratase: acnA (LDH80_10200).
11) cis-Aconitate => Citrate. Citrate <=> cis-Aconitate + H2O (R01325, EC 4.2.1.3). Catalysed by aconitate hydratase: acnA.
12) Citrate => (3S)-Citryl-CoA. Reaction R01322. No gene is listed for this step.
13) (3S)-Citryl-CoA => Oxaloacetate + Acetyl-CoA. Reaction R00354. No gene is listed for this step.

Further reactions:
  (S)-Methylmalonyl-CoA => (R)-Methylmalonyl-CoA. (R)-Methylmalonyl-CoA <=> (S)-Methylmalonyl-CoA (R02765, EC 5.1.99.1). Catalysed by methylmalonyl-CoA/ethylmalonyl-CoA epimerase: mce (LDH80_13275).
  (R)-Methylmalonyl-CoA <=> Succinyl-CoA (R00833, EC 5.4.99.2). Catalysed by methylmalonyl-CoA mutase: LDH80_06845, scpA (LDH80_06850); methylmalonyl-CoA mutase, N-terminal domain: LDH80_15845.
  Acetoacetyl-CoA => Acetyl-CoA. 2 Acetyl-CoA <=> CoA + Acetoacetyl-CoA (R00238, EC 2.3.1.9). Catalysed by acetyl-CoA C-acetyltransferase: LDH80_27505, LDH80_24125, LDH80_05345, LDH80_07910, LDH80_13270, LDH80_36310.
  10-Formyltetrahydrofolate => 5,10-Methenyltetrahydrofolate. 5,10-Methenyltetrahydrofolate + H2O <=> 10-Formyltetrahydrofolate + H+ (R01655, EC 3.5.4.9). Catalysed by methylenetetrahydrofolate dehydrogenase (NADP+) / methenyltetrahydrofolate cyclohydrolase: LDH80_16095, LDH80_02700.
  5,10-Methenyltetrahydrofolate => 5,10-Methylenetetrahydrofolate. 5,10-Methylenetetrahydrofolate + NADP+ <=> 5,10-Methenyltetrahydrofolate + NADPH (R01220, EC 1.5.1.5). Catalysed by methylenetetrahydrofolate dehydrogenase (NADP+) / methenyltetrahydrofolate cyclohydrolase: LDH80_16095, LDH80_02700.
  5,10-Methylenetetrahydrofolate => 5-Methyltetrahydrofolate. 5-Methyltetrahydrofolate + NAD+ <=> 5,10-Methylenetetrahydrofolate + NADH + H+ (R07168, EC 1.5.1.54). Catalysed by methylenetetrahydrofolate reductase (NADH): metF (LDH80_18175), metF (LDH80_28725).
  Acetate => Acetyl-CoA. ATP + Acetate + CoA <=> AMP + Diphosphate + Acetyl-CoA (R00235, EC 6.2.1.1). Catalysed by acetyl-CoA synthetase: acs (LDH80_21845), LDH80_09055, LDH80_09240.

The pathway described above: Carbon fixation pathways in prokaryotes - Streptomyces tanashiensis
KEGG pathway staa00720
Class: Metabolism > Energy metabolism

Carbon fixation is an important pathway for autotrophs living in various environments. Plants and cyanobacteria fix CO2 as organic compounds using solar energy mainly by the reductive pentose phosphate cycle (also called Calvin cycle, Calvin-Benson cycle, or Calvin-Benson-Bassham cycle). There are, at least, five additional carbon fixation pathways known to exist in autotrophic bacteria and archaea, which differ in reducing compounds, energy source, and oxygen sensitivity of enzymes. (i) The reductive citric acid cycle (Arnon-Buchanan cycle) is found in microaerophiles and anaerobes, such as green sulfur bacteria. In one complete turn of this cycle, four molecules of CO2 are fixed by the enzymes that are sensitive to oxygen, resulting in the production of one molecule of oxaloacetate, which is itself an intermediate of the cycle. (ii) The reductive acetyl-CoA pathway (Wood-Ljungdahl pathway) is found in strictly anaerobic bacteria and archaea (Proteobacteria, Planctomycetes, Spirochaetes, and Euryarchaeota), some of which are methane-forming. A bifunctional enzyme, carbon monoxide dehydrogenase/acetyl-CoA synthase, catalyzes the reactions from CO2 to CO and from CO2 to a methyl group, and then to generate acetyl-CoA. (iii) The 3-hydroxypropionate bicycle is found in some green non-sulphur bacteria of the family Chloroflexaceae. In one complete turn of this bicycle, three molecules of bicarbonate are converted into one molecule of pyruvate. In addition, this bicycle provides the secondary benefit of useful intermediates for biosynthesis: acetyl-CoA, glyoxylate, and succinyl-CoA. (iv) The hydroxypropionate-hydroxybutyrate cycle is found in aerobic Crenarchaeota, Acidianus, Metallosphaera, and Sulfolobales. Some of the intermediates and the carboxylation reactions are the same as in the 3-hydroxypropionate bicycle. One complete turn of this cycle generates two molecules of acetyl-CoA, one of which is reutilized in the the cycle and the other is removed for cell material biosynthesis. (v) The dicarboxylate-hydroxybutyrate cycle was named after its intermediates: succinate (a kind of dicarboxylate) and hydroxybutyrate. This cycle has been found only in Ignicoccus hospitals, a strictly anaerobic hyperthermophilic archaea. Recent genome study suggests that this cycle may exist in Desulfurococcales (to which Ignicoccus belongs) and Thermoproteales (a taxon close to the origin of archaea). The first half of the cycle, from acetyl-CoA to succinate-CoA, corresponds to the reductive citric acid cycle and the latter half of the cycle, from succinate-CoA to two molecules of acetyl-CoA, corresponds to the hydroxypropionate-hydroxybutyrate cycle.

Modules complete in this genome:
  Phosphate acetyltransferase-acetate kinase pathway, acetyl-CoA => acetate (M00579)
